Clusters of the STRING functional association network
Organism: Ophiocordyceps sp. camponotisaundersi

Clathrin light chain binding, and Clathrin heavy chain binding: CP533_6216 (Clathrin light chain); CP533_2985 (Clathrin heavy chain); CP533_0264 (ENTH domain-containing protein); CP533_6258 (Uncharacterized protein); CP533_5077 (Uncharacterized protein)
Proteasome-activating activity, and Proteasome/cyclosome repeat: CP533_0657 (PCI domain-containing protein); CP533_3678 (AAA domain-containing protein); CP533_6038 (AAA domain-containing protein); CP533_4069 (AAA domain-containing protein); CP533_2306 (AAA domain-containing protein); CP533_1906 (26S proteasome regulatory subunit RPN1)
AP-2 adaptor complex, and AP-1/2/4 complex subunit beta: CP533_1356 (MHD domain-containing protein); CP533_3239 (AP complex subunit sigma); CP533_3213 (DUF1681 domain-containing protein); CP533_3195 (AP-2 complex subunit alpha); CP533_1761 (AP complex subunit beta)
Mixed, incl. Dynamin, N-terminal, and Immune response: CP533_2921 (BAR domain-containing protein); CP533_4605 (Elp3 domain-containing protein); CP533_6240 (Uncharacterized protein); CP533_0656 (Mitochondrial Rho GTPase); CP533_5254 (Uncharacterized protein); CP533_5488 (Uncharacterized protein); CP533_2665 (Uncharacterized protein); CP533_1943 (RING-type domain-containing protein); CP533_1880 (Uncharacterized protein); CP533_2727 (Dynamin-type G domain-containing protein); CP533_6615 (ATG11 domain-containing protein)
Dynamin GTPase effector domain, and Autophagy protein ATG17-like domain: CP533_6240 (Uncharacterized protein); CP533_2665 (Uncharacterized protein); CP533_1943 (RING-type domain-containing protein); CP533_1880 (Uncharacterized protein); CP533_6615 (ATG11 domain-containing protein)
Mixed, incl. AP-type membrane coat adaptor complex, and PhoX homologous domain, present in p47phox and p40phox.: CP533_6211 (Uncharacterized protein); CP533_3291 (AP-3 complex subunit delta); CP533_0475 (MHD domain-containing protein); CP533_6313 (AP complex subunit beta); CP533_3315 (Uncharacterized protein); CP533_4935 (Uncharacterized protein); CP533_3087 (PX domain-containing protein); CP533_4408 (PX domain-containing protein); CP533_3591 (Vacuolar protein sorting-associated protein 35); CP533_1005 (Uncharacterized protein); CP533_5519 (Uncharacterized protein); CP533_4204 (Clat_adaptor_s domain-containing protein); CP533_3187 (AP complex subunit sigma); CP533_2838 (MHD domain-containing protein); CP533_2758 (Glycosidase); CP533_2272 (PX domain-containing protein); CP533_0800 (Rab-GAP TBC domain-containing protein); CP533_4965 (GED domain-containing protein); CP533_1868 (Vacuolar protein sorting-associated protein 17); CP533_3977 (PX domain-containing protein); CP533_5775 (CFEM domain-containing protein); CP533_0232 (Vacuolar protein sorting-associated protein 29); CP533_0112 (CFEM domain-containing protein); CP533_1255 (PX domain-containing protein); CP533_5947 (Glycosidase); CP533_0111 (PX domain-containing protein); CP533_2172 (Adaptin_N domain-containing protein); CP533_5801 (Sortilin)
AP-type membrane coat adaptor complex, and PX-associated: CP533_6211 (Uncharacterized protein); CP533_3291 (AP-3 complex subunit delta); CP533_0475 (MHD domain-containing protein); CP533_6313 (AP complex subunit beta); CP533_3315 (Uncharacterized protein); CP533_4204 (Clat_adaptor_s domain-containing protein); CP533_3187 (AP complex subunit sigma); CP533_2838 (MHD domain-containing protein); CP533_2758 (Glycosidase); CP533_2272 (PX domain-containing protein); CP533_4965 (GED domain-containing protein); CP533_5775 (CFEM domain-containing protein); CP533_0112 (CFEM domain-containing protein); CP533_5947 (Glycosidase); CP533_2172 (Adaptin_N domain-containing protein)
AP-type membrane coat adaptor complex: CP533_6211 (Uncharacterized protein); CP533_3291 (AP-3 complex subunit delta); CP533_0475 (MHD domain-containing protein); CP533_6313 (AP complex subunit beta); CP533_4204 (Clat_adaptor_s domain-containing protein); CP533_3187 (AP complex subunit sigma); CP533_2838 (MHD domain-containing protein); CP533_5775 (CFEM domain-containing protein); CP533_0112 (CFEM domain-containing protein); CP533_2172 (Adaptin_N domain-containing protein)
AP-1 adaptor complex, and AP-1/2/4 complex subunit beta: CP533_6211 (Uncharacterized protein); CP533_6313 (AP complex subunit beta); CP533_4204 (Clat_adaptor_s domain-containing protein); CP533_2838 (MHD domain-containing protein); CP533_5775 (CFEM domain-containing protein)
AP-3 adaptor complex, and Acyl transferase domain: CP533_3291 (AP-3 complex subunit delta); CP533_0475 (MHD domain-containing protein); CP533_3187 (AP complex subunit sigma); CP533_0112 (CFEM domain-containing protein); CP533_2172 (Adaptin_N domain-containing protein)
PhoX homologous domain, present in p47phox and p40phox., and Retromer complex: CP533_4935 (Uncharacterized protein); CP533_3087 (PX domain-containing protein); CP533_4408 (PX domain-containing protein); CP533_3591 (Vacuolar protein sorting-associated protein 35); CP533_1005 (Uncharacterized protein); CP533_0800 (Rab-GAP TBC domain-containing protein); CP533_1868 (Vacuolar protein sorting-associated protein 17); CP533_3977 (PX domain-containing protein); CP533_0232 (Vacuolar protein sorting-associated protein 29); CP533_1255 (PX domain-containing protein); CP533_0111 (PX domain-containing protein); CP533_5801 (Sortilin)
Retromer complex: CP533_4935 (Uncharacterized protein); CP533_3087 (PX domain-containing protein); CP533_3591 (Vacuolar protein sorting-associated protein 35); CP533_1868 (Vacuolar protein sorting-associated protein 17); CP533_0232 (Vacuolar protein sorting-associated protein 29)
PhoX homologous domain, present in p47phox and p40phox., and Receptor: CP533_4408 (PX domain-containing protein); CP533_1005 (Uncharacterized protein); CP533_3977 (PX domain-containing protein); CP533_1255 (PX domain-containing protein); CP533_5801 (Sortilin)
Mixed, incl. ArfGAP domain superfamily, and Ysc84 actin-binding domain: CP533_6078 (Uncharacterized protein); CP533_6418 (SH3 domain-containing protein); CP533_6414 (Arf-GAP domain-containing protein); CP533_0071 (Ysc84 domain-containing protein); CP533_1978 (Uncharacterized protein); CP533_5707 (Uncharacterized protein); CP533_4516 (Uncharacterized protein); CP533_6183 (Uncharacterized protein); CP533_0221 (CUE domain-containing protein); CP533_5776 (Uncharacterized protein)
GAT domain superfamily, and VASt domain: CP533_6078 (Uncharacterized protein); CP533_1978 (Uncharacterized protein); CP533_5707 (Uncharacterized protein); CP533_4516 (Uncharacterized protein); CP533_6183 (Uncharacterized protein)
Proteasome regulatory particle, lid subcomplex, and 26S proteasome non-ATPase regulatory subunit 4: CP533_2206 (MPN domain-containing protein); CP533_5637 (VWFA domain-containing protein); CP533_3075 (AAA domain-containing protein); CP533_5338 (PCI domain-containing protein); CP533_3495 (PCI domain-containing protein); CP533_2712 (PCI domain-containing protein)
GPN-loop GTPase, and RHOT1 GTPase cycle: CP533_3391 (Uncharacterized protein); CP533_1970 (Uncharacterized protein); CP533_6576 (GPN-loop GTPase 3); CP533_5320 (GPN-loop GTPase); CP533_1879 (GPN-loop GTPase 2)
Phosphatidylinositol signaling system, and PAS complex: CP533_4937 (Uncharacterized protein); CP533_4686 (PIPK domain-containing protein); CP533_0856 (IPPc domain-containing protein); CP533_2564 (Uncharacterized protein); CP533_0831 (IPPc domain-containing protein); CP533_3252 (SAC domain-containing protein); CP533_6296 (SAC domain-containing protein); MDM12 (Mitochondrial distribution and morphology protein 12); CP533_0726 (Phosphoinositide phospholipase C); CP533_1393 (Uncharacterized protein); CP533_3405 (Phosphoinositide phospholipase C); CP533_4983 (PI3K/PI4K domain-containing protein); CP533_5042 (Kinase); CP533_1995 (Uncharacterized protein); CP533_2867 (Phosphoinositide phospholipase C); CP533_5547 (Inositol-pentakisphosphate 2-kinase); CP533_1355 (SAC domain-containing protein); CP533_0730 (IPPc domain-containing protein); CP533_6174 (Uncharacterized protein); CP533_2468 (Kinase); CP533_2129 (PI3K/PI4K domain-containing protein); CP533_3806 (Uncharacterized protein); CP533_5887 (Phosphoinositide phospholipase C); CP533_1606 (Uncharacterized protein); CP533_1690 (Inositol hexakisphosphate and diphosphoinositol-pentakisphosphate kina)
Phosphatidylinositol signaling system: CP533_4937 (Uncharacterized protein); CP533_4686 (PIPK domain-containing protein); CP533_0856 (IPPc domain-containing protein); CP533_2564 (Uncharacterized protein); CP533_0831 (IPPc domain-containing protein); CP533_3252 (SAC domain-containing protein); CP533_0726 (Phosphoinositide phospholipase C); CP533_1393 (Uncharacterized protein); CP533_3405 (Phosphoinositide phospholipase C); CP533_4983 (PI3K/PI4K domain-containing protein); CP533_5042 (Kinase); CP533_2867 (Phosphoinositide phospholipase C); CP533_5547 (Inositol-pentakisphosphate 2-kinase); CP533_1355 (SAC domain-containing protein); CP533_0730 (IPPc domain-containing protein); CP533_2468 (Kinase); CP533_2129 (PI3K/PI4K domain-containing protein); CP533_5887 (Phosphoinositide phospholipase C); CP533_1690 (Inositol hexakisphosphate and diphosphoinositol-pentakisphosphate kina)
Synthesis of IP3 and IP4 in the cytosol, and Synthesis of PIPs at the ER membrane: CP533_4937 (Uncharacterized protein); CP533_4686 (PIPK domain-containing protein); CP533_0856 (IPPc domain-containing protein); CP533_3252 (SAC domain-containing protein); CP533_0726 (Phosphoinositide phospholipase C); CP533_3405 (Phosphoinositide phospholipase C); CP533_2867 (Phosphoinositide phospholipase C); CP533_1355 (SAC domain-containing protein); CP533_2129 (PI3K/PI4K domain-containing protein); CP533_5887 (Phosphoinositide phospholipase C)
Synthesis of PIPs at the ER membrane, and SAC domain: CP533_4937 (Uncharacterized protein); CP533_4686 (PIPK domain-containing protein); CP533_3252 (SAC domain-containing protein); CP533_1355 (SAC domain-containing protein); CP533_2129 (PI3K/PI4K domain-containing protein)
Inositol phosphate biosynthetic process: CP533_2564 (Uncharacterized protein); CP533_5042 (Kinase); CP533_5547 (Inositol-pentakisphosphate 2-kinase); CP533_2468 (Kinase); CP533_1690 (Inositol hexakisphosphate and diphosphoinositol-pentakisphosphate kina)
Actin binding, and BAR domain: CP533_6875 (Adenylyl cyclase-associated protein); CP533_6233 (Uncharacterized protein); CP533_1956 (Uncharacterized protein); CP533_4617 (BAR domain-containing protein); CP533_4146 (DUF2183 domain-containing protein); CP533_6818 (C2 NT-type domain-containing protein); CP533_3565 (Uncharacterized protein); CP533_4455 (Fungal_trans domain-containing protein); CP533_1523 (Uncharacterized protein); CP533_2941 (Uncharacterized protein); CP533_6839 (Uncharacterized protein); CP533_4632 (Uncharacterized protein); CP533_4641 (Uncharacterized protein); CP533_2323 (Uncharacterized protein); CP533_4790 (Uncharacterized protein); CP533_4441 (Uncharacterized protein); CP533_3956 (Profilin); CP533_2195 (ECM11 domain-containing protein); CP533_0478 (WD_REPEATS_REGION domain-containing protein); CP533_0791 (Uncharacterized protein); CP533_3251 (DH domain-containing protein); CP533_4612 (Actin-related protein 2/3 complex subunit 4); CP533_2337 (UNC45-central domain-containing protein); CP533_0970 (Uncharacterized protein); CP533_0954 (Uncharacterized protein); CP533_0345 (Uncharacterized protein); CP533_3763 (Uncharacterized protein); CP533_5693 (Uncharacterized protein); CP533_0533 (Uncharacterized protein); CP533_2007 (DUF2013 domain-containing protein); CP533_6090 (MFS domain-containing protein); CP533_1918 (Zn(2)-C6 fungal-type domain-containing protein); CP533_2854 (Arp2/3 complex 34 kDa subunit); CP533_4745 (Uncharacterized protein); CP533_4163 (Uncharacterized protein); CP533_0703 (Uncharacterized protein); CP533_1187 (Uncharacterized protein); CP533_3199 (Actin-related protein 2/3 complex subunit 5); CP533_2289 (Uncharacterized protein); CP533_5812 (Actin-related protein 2/3 complex subunit); CP533_1766 (FNIP_N domain-containing protein); CP533_5462 (Uncharacterized protein); CP533_5194 (Uncharacterized protein); CP533_5865 (DH domain-containing protein); CP533_5173 (Uncharacterized protein); CP533_1921 (ADF-H domain-containing protein); CP533_5830 (WH2 domain-containing protein); CP533_3433 (WW domain-containing protein); CP533_5904 (Uncharacterized protein)
Actin cortical patch, and Arp2/3 protein complex: CP533_6875 (Adenylyl cyclase-associated protein); CP533_6233 (Uncharacterized protein); CP533_1956 (Uncharacterized protein); CP533_4617 (BAR domain-containing protein); CP533_4146 (DUF2183 domain-containing protein); CP533_3565 (Uncharacterized protein); CP533_6839 (Uncharacterized protein); CP533_2323 (Uncharacterized protein); CP533_4441 (Uncharacterized protein); CP533_0791 (Uncharacterized protein); CP533_3251 (DH domain-containing protein); CP533_4612 (Actin-related protein 2/3 complex subunit 4); CP533_2337 (UNC45-central domain-containing protein); CP533_0970 (Uncharacterized protein); CP533_0533 (Uncharacterized protein); CP533_2007 (DUF2013 domain-containing protein); CP533_6090 (MFS domain-containing protein); CP533_2854 (Arp2/3 complex 34 kDa subunit); CP533_4745 (Uncharacterized protein); CP533_4163 (Uncharacterized protein); CP533_1187 (Uncharacterized protein); CP533_3199 (Actin-related protein 2/3 complex subunit 5); CP533_2289 (Uncharacterized protein); CP533_5812 (Actin-related protein 2/3 complex subunit); CP533_5194 (Uncharacterized protein); CP533_5865 (DH domain-containing protein); CP533_5173 (Uncharacterized protein); CP533_1921 (ADF-H domain-containing protein); CP533_5830 (WH2 domain-containing protein)
RHO GTPases Activate WASPs and WAVEs, and Actin depolymerisation factor/cofilin -like domains: CP533_6875 (Adenylyl cyclase-associated protein); CP533_6233 (Uncharacterized protein); CP533_1956 (Uncharacterized protein); CP533_3565 (Uncharacterized protein); CP533_6839 (Uncharacterized protein); CP533_2323 (Uncharacterized protein); CP533_4441 (Uncharacterized protein); CP533_4612 (Actin-related protein 2/3 complex subunit 4); CP533_0970 (Uncharacterized protein); CP533_0533 (Uncharacterized protein); CP533_2007 (DUF2013 domain-containing protein); CP533_6090 (MFS domain-containing protein); CP533_2854 (Arp2/3 complex 34 kDa subunit); CP533_1187 (Uncharacterized protein); CP533_3199 (Actin-related protein 2/3 complex subunit 5); CP533_2289 (Uncharacterized protein); CP533_5812 (Actin-related protein 2/3 complex subunit); CP533_5173 (Uncharacterized protein); CP533_1921 (ADF-H domain-containing protein); CP533_5830 (WH2 domain-containing protein)
RHO GTPases Activate WASPs and WAVEs, and Regulation of Arp2/3 complex-mediated actin nucleation: CP533_1956 (Uncharacterized protein); CP533_3565 (Uncharacterized protein); CP533_6839 (Uncharacterized protein); CP533_2323 (Uncharacterized protein); CP533_4612 (Actin-related protein 2/3 complex subunit 4); CP533_0533 (Uncharacterized protein); CP533_2007 (DUF2013 domain-containing protein); CP533_6090 (MFS domain-containing protein); CP533_2854 (Arp2/3 complex 34 kDa subunit); CP533_3199 (Actin-related protein 2/3 complex subunit 5); CP533_2289 (Uncharacterized protein); CP533_5812 (Actin-related protein 2/3 complex subunit); CP533_5173 (Uncharacterized protein); CP533_1921 (ADF-H domain-containing protein); CP533_5830 (WH2 domain-containing protein)
Arp2/3 protein complex, and Arp2/3 complex binding: CP533_3565 (Uncharacterized protein); CP533_2323 (Uncharacterized protein); CP533_4612 (Actin-related protein 2/3 complex subunit 4); CP533_2007 (DUF2013 domain-containing protein); CP533_6090 (MFS domain-containing protein); CP533_2854 (Arp2/3 complex 34 kDa subunit); CP533_3199 (Actin-related protein 2/3 complex subunit 5); CP533_2289 (Uncharacterized protein); CP533_5812 (Actin-related protein 2/3 complex subunit); CP533_1921 (ADF-H domain-containing protein)
Arp2/3 protein complex: CP533_3565 (Uncharacterized protein); CP533_4612 (Actin-related protein 2/3 complex subunit 4); CP533_2854 (Arp2/3 complex 34 kDa subunit); CP533_3199 (Actin-related protein 2/3 complex subunit 5); CP533_5812 (Actin-related protein 2/3 complex subunit)
Actin filament depolymerization, and Villin/Gelsolin: CP533_6875 (Adenylyl cyclase-associated protein); CP533_6233 (Uncharacterized protein); CP533_4441 (Uncharacterized protein); CP533_0970 (Uncharacterized protein); CP533_1187 (Uncharacterized protein)
Rvs161p-Rvs167p complex, and BAR domain: CP533_4617 (BAR domain-containing protein); CP533_4146 (DUF2183 domain-containing protein); CP533_4745 (Uncharacterized protein); CP533_4163 (Uncharacterized protein); CP533_5865 (DH domain-containing protein)
Proteasome subunit: CP533_1540 (Proteasome subunit beta); CP533_6895 (Proteasome subunit alpha type); CP533_0413 (Proteasome subunit alpha type); CP533_4925 (Uncharacterized protein); CP533_2997 (Proteasome subunit beta); CP533_4075 (Proteasome subunit beta); CP533_5721 (Proteasome subunit beta); CP533_4649 (Proteasome subunit alpha type); CP533_2860 (Pr_beta_C domain-containing protein); CP533_2299 (Proteasome subunit alpha type); CP533_0073 (Proteasome subunit alpha type); CP533_4159 (Proteasome endopeptidase complex); CP533_5087 (Proteasome subunit beta)
Mixed, incl. Small GTPase binding, and Sequestering of actin monomers: CP533_4455 (Fungal_trans domain-containing protein); CP533_1523 (Uncharacterized protein); CP533_2941 (Uncharacterized protein); CP533_4632 (Uncharacterized protein); CP533_4641 (Uncharacterized protein); CP533_3956 (Profilin); CP533_2195 (ECM11 domain-containing protein); CP533_0954 (Uncharacterized protein); CP533_5693 (Uncharacterized protein); CP533_0703 (Uncharacterized protein); CP533_5462 (Uncharacterized protein); CP533_5904 (Uncharacterized protein)
Mixed, incl. Mitotic actomyosin contractile ring assembly, and Hydrophobin superfamily: CP533_1523 (Uncharacterized protein); CP533_2941 (Uncharacterized protein); CP533_4641 (Uncharacterized protein); CP533_3956 (Profilin); CP533_2195 (ECM11 domain-containing protein); CP533_5904 (Uncharacterized protein)
DNA Replication, and Processing of DNA double-strand break ends: CP533_5557 (DNA helicase); CP533_6000 (Uncharacterized protein); CP533_3599 (Cnn_1N domain-containing protein); CP533_4761 (DNA replication complex GINS protein SLD5); CP533_3110 (DBF4-type domain-containing protein); CP533_4137 (Origin recognition complex subunit 1); CP533_6430 (Zf-primase domain-containing protein); CP533_4777 (DNA helicase); MCM7 (DNA replication licensing factor MCM7); CP533_0848 (CBFD_NFYB_HMF domain-containing protein); CP533_5507 (Uncharacterized protein); CP533_4104 (Uncharacterized protein); CP533_5590 (Uncharacterized protein); CP533_6923 (Protein kinase domain-containing protein); CP533_3369 (SLD3 domain-containing protein); CP533_3603 (Sld5 domain-containing protein); CP533_2641 (DNA polymerase); CP533_5614 (DNA helicase); CP533_0312 (DNA polymerase); CP533_2646 (Uncharacterized protein); CP533_3964 (DNA primase large subunit); CP533_4177 (DNA_pol_E_B domain-containing protein); CP533_2313 (WD_REPEATS_REGION domain-containing protein); CP533_0329 (Uncharacterized protein); CP533_1400 (DNA polymerase epsilon catalytic subunit); CP533_2748 (Uncharacterized protein); CP533_4067 (AAA domain-containing protein); CP533_4401 (DNA polymerase alpha subunit B); CP533_6609 (Uncharacterized protein); CP533_2191 (Zn(2)-C6 fungal-type domain-containing protein); CP533_4404 (DNA helicase); CP533_2088 (DNA primase); CP533_2410 (Uncharacterized protein); CP533_2132 (Protein kinase domain-containing protein); CP533_2093 (PHD-type domain-containing protein); CP533_1384 (AAA_16 domain-containing protein); CP533_6737 (Uncharacterized protein); CP533_1827 (Uncharacterized protein); CP533_6719 (UmuC domain-containing protein); CP533_1873 (AAA domain-containing protein); CP533_5083 (Uncharacterized protein); CP533_5898 (Proliferating cell nuclear antigen); CP533_5844 (Sld5 domain-containing protein); CP533_1213 (Protein kinase domain-containing protein); CP533_0146 (Chromosome segregation in meiosis protein); CP533_5883 (Cell division control protein); CP533_1154 (DNA helicase); CP533_4238 (Replication factor C subunit 1); CP533_2150 (DNA replication complex GINS protein PSF2); CP533_5152 (AAA domain-containing protein)
Replication fork, and Unwinding of DNA: CP533_5557 (DNA helicase); CP533_3599 (Cnn_1N domain-containing protein); CP533_4761 (DNA replication complex GINS protein SLD5); CP533_4777 (DNA helicase); MCM7 (DNA replication licensing factor MCM7); CP533_0848 (CBFD_NFYB_HMF domain-containing protein); CP533_5507 (Uncharacterized protein); CP533_5590 (Uncharacterized protein); CP533_3369 (SLD3 domain-containing protein); CP533_3603 (Sld5 domain-containing protein); CP533_2641 (DNA polymerase); CP533_5614 (DNA helicase); CP533_0312 (DNA polymerase); CP533_2646 (Uncharacterized protein); CP533_3964 (DNA primase large subunit); CP533_4177 (DNA_pol_E_B domain-containing protein); CP533_2313 (WD_REPEATS_REGION domain-containing protein); CP533_0329 (Uncharacterized protein); CP533_1400 (DNA polymerase epsilon catalytic subunit); CP533_2748 (Uncharacterized protein); CP533_4067 (AAA domain-containing protein); CP533_4401 (DNA polymerase alpha subunit B); CP533_2191 (Zn(2)-C6 fungal-type domain-containing protein); CP533_4404 (DNA helicase); CP533_2088 (DNA primase); CP533_6737 (Uncharacterized protein); CP533_1827 (Uncharacterized protein); CP533_6719 (UmuC domain-containing protein); CP533_1873 (AAA domain-containing protein); CP533_5083 (Uncharacterized protein); CP533_5898 (Proliferating cell nuclear antigen); CP533_5844 (Sld5 domain-containing protein); CP533_0146 (Chromosome segregation in meiosis protein); CP533_1154 (DNA helicase); CP533_4238 (Replication factor C subunit 1); CP533_2150 (DNA replication complex GINS protein PSF2); CP533_5152 (AAA domain-containing protein)
DNA polymerase complex, and Leading strand elongation: CP533_0848 (CBFD_NFYB_HMF domain-containing protein); CP533_5507 (Uncharacterized protein); CP533_5590 (Uncharacterized protein); CP533_2641 (DNA polymerase); CP533_0312 (DNA polymerase); CP533_2646 (Uncharacterized protein); CP533_3964 (DNA primase large subunit); CP533_4177 (DNA_pol_E_B domain-containing protein); CP533_0329 (Uncharacterized protein); CP533_1400 (DNA polymerase epsilon catalytic subunit); CP533_4067 (AAA domain-containing protein); CP533_4401 (DNA polymerase alpha subunit B); CP533_2088 (DNA primase); CP533_6737 (Uncharacterized protein); CP533_6719 (UmuC domain-containing protein); CP533_1873 (AAA domain-containing protein); CP533_5898 (Proliferating cell nuclear antigen); CP533_4238 (Replication factor C subunit 1); CP533_5152 (AAA domain-containing protein)
DNA replication initiation: CP533_0848 (CBFD_NFYB_HMF domain-containing protein); CP533_0312 (DNA polymerase); CP533_3964 (DNA primase large subunit); CP533_4177 (DNA_pol_E_B domain-containing protein); CP533_0329 (Uncharacterized protein); CP533_1400 (DNA polymerase epsilon catalytic subunit); CP533_4401 (DNA polymerase alpha subunit B); CP533_2088 (DNA primase)
DNA replication factor C complex, and Positive regulation of DNA biosynthetic process: CP533_4067 (AAA domain-containing protein); CP533_6719 (UmuC domain-containing protein); CP533_5898 (Proliferating cell nuclear antigen); CP533_4238 (Replication factor C subunit 1); CP533_5152 (AAA domain-containing protein)
DNA replication preinitiation complex, and Unwinding of DNA: CP533_5557 (DNA helicase); CP533_3599 (Cnn_1N domain-containing protein); CP533_4761 (DNA replication complex GINS protein SLD5); CP533_4777 (DNA helicase); MCM7 (DNA replication licensing factor MCM7); CP533_3369 (SLD3 domain-containing protein); CP533_3603 (Sld5 domain-containing protein); CP533_5614 (DNA helicase); CP533_2313 (WD_REPEATS_REGION domain-containing protein); CP533_2748 (Uncharacterized protein); CP533_2191 (Zn(2)-C6 fungal-type domain-containing protein); CP533_4404 (DNA helicase); CP533_1827 (Uncharacterized protein); CP533_5083 (Uncharacterized protein); CP533_5844 (Sld5 domain-containing protein); CP533_0146 (Chromosome segregation in meiosis protein); CP533_1154 (DNA helicase); CP533_2150 (DNA replication complex GINS protein PSF2)
